Adenosylcobalamin biosynthesis in Marinobacter algicola DG893

Class: Cofactor biosynthesis. Proteins placed by automatic annotation (unreviewed entries).

Sub-pathway: adenosylcobalamin from cob(II)yrinate a,c-diamide
Step 2 of 7: corrinoid adenosyltransferase (EC 2.5.1.17). Genes: MDG893_09601 (A6EUE5), MDG893_09551 (A6F3G2)
  2 cob(II)yrinate a,c diamide + reduced [electron-transfer flavoprotein] + 2 ATP = 2 adenosylcob(III)yrinate a,c-diamide + 2 triphosphate + oxidized [electron-transfer flavoprotein] + 3 H(+) [RHEA:11528]
  2 cob(II)alamin + reduced [electron-transfer flavoprotein] + 2 ATP = 2 adenosylcob(III)alamin + 2 triphosphate + oxidized [electron-transfer flavoprotein] + 3 H(+) [RHEA:28671]
Step 5 of 7: adenosylcobinamide-phosphate guanylyltransferase (EC 2.7.7.62); adenosylcobinamide kinase (EC 2.7.1.156). Genes: MDG893_16992 (A6EY23)
  adenosylcob(III)inamide phosphate + GTP + H(+) = adenosylcob(III)inamide-GDP + diphosphate [RHEA:22712]
  adenosylcob(III)inamide + ATP = adenosylcob(III)inamide phosphate + ADP + H(+) [RHEA:15769]
  adenosylcob(III)inamide + GTP = adenosylcob(III)inamide phosphate + GDP + H(+) [RHEA:15765]
Step 7 of 7: adenosylcobinamide-GDP ribazoletransferase (EC 2.7.8.26). Genes: cobS (MDG893_16957, A6EY16)
  alpha-ribazole 5'-phosphate + adenosylcob(III)inamide-GDP = adenosylcob(III)alamin 5'-phosphate + GMP + H(+) [RHEA:23560]
  alpha-ribazole + adenosylcob(III)inamide-GDP = adenosylcob(III)alamin + GMP + H(+) [RHEA:16049]

Not placed at a step:
Member: threonine-phosphate decarboxylase (EC 4.1.1.81). Genes: MDG893_09596 (A6EUE4)
  O-phospho-L-threonine + H(+) = (R)-1-aminopropan-2-yl phosphate + CO2 [RHEA:11492]
Other members. Genes: cobD (MDG893_16977, A6EY20), cobQ (MDG893_09546, A6F3G1)
